Lipid metabolism > glycerolipid biosynthesis > phosphatidylethanolamine > lyso-phosphatidylethanolamine acyltransferase (LPEAT)
Salvia bowleyana, MapMan bin assignment (PLAZA 5.0)

Identifier: 5.2.4.4
Parent bin: Lipid metabolism > glycerolipid biosynthesis > phosphatidylethanolamine

Genes assigned to this bin (3):
- SalBow7G3081
- SalBow7G3794
- SalBow8G1589
